UMP biosynthesis via salvage pathway in Levilinea saccharolytica

Class: Pyrimidine metabolism. Proteins placed by automatic annotation (unreviewed entries).

Sub-pathway: UMP from uridine
Step 1 of 1: uridine/cytidine kinase (EC 2.7.1.48). Genes: udk (ADN01_07335, A0A0P6Y7N0)
  cytidine + ATP = CMP + ADP + H(+) [RHEA:24674]
  uridine + ATP = UMP + ADP + H(+) [RHEA:16825]

Sub-pathway: uracil from uridine (phosphorylase route)
Step 1 of 1: uridine phosphorylase (EC 2.4.2.3); pyrimidine-nucleoside phosphorylase (EC 2.4.2.2). Genes: ADN01_02715 (A0A0N8GSS1), ADN01_02720 (A0A0P6YDG6)
  uridine + phosphate = alpha-D-ribose 1-phosphate + uracil [RHEA:24388]

Sub-pathway: UMP from uracil
Step 1 of 1: uracil phosphoribosyltransferase (EC 2.4.2.9). Genes: upp (ADN01_03845, A0A0M8JQ21)
  UMP + diphosphate = 5-phospho-alpha-D-ribose 1-diphosphate + uracil [RHEA:13017]
